A KEGG organism pathway
Organism: Streptococcus sp. NPS 308 (Prokaryotes > Bacteria > Bacilli > Streptococcus)
Derived from the reference map by orthology, which does not show that the pathway is active here.

## Reactions
* Protoporphyrin => Heme. Protoporphyrin + Fe2+ <=> Heme + 2 H+ (R00310, EC 4.98.1.1). Catalysed by protoporphyrin/coproporphyrin ferrochelatase: hemH (SNAG_1068).
* Coproporphyrin III => Fe-coproporphyrin III. Fe-coproporphyrin III + 2 H+ <=> Coproporphyrin III + Fe2+ (R11329, EC 4.99.1.9). Catalysed by protoporphyrin/coproporphyrin ferrochelatase: hemH.

Name of this pathway: Porphyrin metabolism - Streptococcus sp. NPS 308
KEGG pathway strn00860
Class: Metabolism > Metabolism of cofactors and vitamins

Porphyrins are a group of chemical compounds with the backbone ring structure consisting of four linked pyrrole units. Metal complexes of porphyrins, as well as those of corrinoids with the one-carbon shorter ring structure, play important biological roles. They include iron-containing heme, magnesium-containing chlorophyll, nickel-containing coenzyme F430 and cobalt-containing cobamide (such as vitamin B12 coenzyme) as shown in this map.
